Organism: Geovibrio thiophilus DSM 11263, genome GCF_004087915.1 (Deferribacterota); 4 of 8 orthologous groups of one pathway present.

- Rpe, Ribulose-5-phosphate 3-epimerase (COG0036; EC 5.1.3.1): EP073_RS13480 (WP_128467681.1, 212 aa)
- RpiB, Ribose 5-phosphate isomerase B (COG0698; EC 5.3.1.6): EP073_RS09320 (WP_128466879.1, 164 aa)
- TktA, Transketolase (COG0021; EC 2.2.1.1): EP073_RS13055 (WP_128467607.1, 638 aa)
- TalB, Transaldolase (COG0176; EC 2.2.1.2): EP073_RS02105 (WP_128465517.1, 215 aa)
Not found in this genome: Zwf (COG0364), Pgl (COG0363), Gnd (COG0362), RpiA (COG0120)

Pathway or system: Pentose phosphate pathway.
